Aeromonas_bestiarum_S12_bc12_testmultiplegenomes (TheMEMOLab/SalmonMicrobialGenomeAtlas_SMGA): Streptomycin biosynthesis
Organism: Aeromonas bestiarum
6 reactions and 7 genes.
The model file names no subsystems; reactions are grouped by the subsystem or pathway that their identifiers have in BiGG, VMH, KEGG or MetaCyc, so a group may be only a fragment of its pathway.

1. ATP D glucose 6 phosphotransferase, EC 2.7.1.1, 2.7.1.2
   ATP + D-Glucose <-> H+ + ADP + D-Glucose 6-phosphate  (cytosol)
   Genes: Aeromonas_bestiarum_S12_bc12__testmultiplegenomes.RAST.CDS.3028

2. 1D myo Inositol 3 phosphate phosphohydrolase, EC 3.1.3.25
   H2O + 1D-myo-Inositol 3-phosphate -> Phosphate + Myo-Inositol  (cytosol)
   Genes: Aeromonas_bestiarum_S12_bc12__testmultiplegenomes.RAST.CDS.2593

3. dTTP alpha D glucose 1 phosphate thymidylyltransferase, EC 2.7.7.24
   D-Glucose 1-phosphate + DTTP -> Diphosphate + DTDPglucose  (cytosol)
   Genes: Aeromonas_bestiarum_S12_bc12__testmultiplegenomes.RAST.CDS.1378

4. dTDPglucose 4 6 hydro lyase, EC 4.2.1.46
   DTDPglucose -> H2O + DTDP-4-dehydro-6-deoxy-D-glucose  (cytosol)
   Genes: Aeromonas_bestiarum_S12_bc12__testmultiplegenomes.RAST.CDS.1376 or Aeromonas_bestiarum_S12_bc12__testmultiplegenomes.RAST.CDS.1352

5. dTDP 4 dehydro 6 deoxy D glucose 3 5 epimerase, EC 5.1.3.13
   DTDP-4-dehydro-6-deoxy-D-glucose <-> DTDP-4-dehydro-6-deoxy-L-mannose  (cytosol)
   Genes: Aeromonas_bestiarum_S12_bc12__testmultiplegenomes.RAST.CDS.1379

6. dTDP 6 deoxy L mannose NADP plus 4 oxidoreductase, EC 1.1.1.133
   NADP+ + DTDP-L-rhamnose <-> H+ + NADPH + DTDP-4-dehydro-6-deoxy-L-mannose  (cytosol)
   Genes: Aeromonas_bestiarum_S12_bc12__testmultiplegenomes.RAST.CDS.1377

Genes: Aeromonas_bestiarum_S12_bc12__testmultiplegenomes.RAST.CDS.3028, Aeromonas_bestiarum_S12_bc12__testmultiplegenomes.RAST.CDS.2593, Aeromonas_bestiarum_S12_bc12__testmultiplegenomes.RAST.CDS.1378, Aeromonas_bestiarum_S12_bc12__testmultiplegenomes.RAST.CDS.1376, Aeromonas_bestiarum_S12_bc12__testmultiplegenomes.RAST.CDS.1352, Aeromonas_bestiarum_S12_bc12__testmultiplegenomes.RAST.CDS.1379, Aeromonas_bestiarum_S12_bc12__testmultiplegenomes.RAST.CDS.1377